Pathway: beta-Alanine metabolism - Acinetobacter haemolyticus
KEGG pathway ahl00410
Organism: Acinetobacter haemolyticus (Prokaryotes > Bacteria > other Gammaproteobacteria > Acinetobacter)
Genes are placed on KEGG's reference pathway by orthology. The organism may not use every step.
Class: Metabolism > Metabolism of other amino acids

[Reactions]
- Propanoyl-CoA <=> Propenoyl-CoA. Electron-transferring flavoprotein + Propanoyl-CoA <=> Reduced electron-transferring flavoprotein + Propenoyl-CoA (R04432, EC 1.3.8.1). Catalysed by butyryl-CoA dehydrogenase: AHTJS_16235.
- Propenoyl-CoA <=> 3-Hydroxypropionyl-CoA. 3-Hydroxypropionyl-CoA <=> Propenoyl-CoA + H2O (R03045, EC 4.2.1.17). Catalysed by enoyl-CoA hydratase: AHTJS_16230; 3-hydroxyacyl-CoA dehydrogenase / enoyl-CoA hydratase / 3-hydroxybutyryl-CoA epimerase: AHTJS_03190; 3-hydroxyacyl-CoA dehydrogenase / enoyl-CoA hydratase / 3-hydroxybutyryl-CoA epimerase / enoyl-CoA isomerase: AHTJS_14950.
- 3-Oxopropanoate => Acetyl-CoA. 3-Oxopropanoate + CoA + NAD+ <=> Acetyl-CoA + CO2 + NADH + H+ (R00705, EC 1.2.1.18, 1.2.1.27). Catalysed by malonate-semialdehyde dehydrogenase (acetylating) / methylmalonate-semialdehyde dehydrogenase: AHTJS_16250.
- 3-Oxopropanoate => Acetyl-CoA. 3-Oxopropanoate + CoA + NADP+ <=> Acetyl-CoA + CO2 + NADPH + H+ (R00706, EC 1.2.1.18). Catalysed by malonate-semialdehyde dehydrogenase (acetylating) / methylmalonate-semialdehyde dehydrogenase: AHTJS_16250.
- beta-Alanine <=> 3-Oxopropanoate. beta-Alanine + 2-Oxoglutarate <=> 3-Oxopropanoate + L-Glutamate (R00908, EC 2.6.1.19). Catalysed by 4-aminobutyrate aminotransferase: AHTJS_00940.
- beta-Alanine => Pantothenate. ATP + (R)-Pantoate + beta-Alanine <=> AMP + Diphosphate + Pantothenate (R02473, EC 6.3.2.1). Catalysed by pantoate--beta-alanine ligase: AHTJS_13195.
- L-Aspartate => beta-Alanine. L-Aspartate <=> beta-Alanine + CO2 (R00489, EC 4.1.1.11). Catalysed by aspartate 1-decarboxylase: AHTJS_12155.
